Myo-inositol biosynthesis

Organism: Erythranthe guttata
Source: Plant Reactome R-MGU-1119378; GO: inositol biosynthetic process (GO:0006021)

Inferred computationally, by protein orthology, from the curated rice pathway; names of forms and residue numbers follow that pathway's proteins.

Part of: Secondary metabolism

Steps:

Step 1. Conversion of Glu-6P into Inositol-3P
Glc6P => I3P
Takes place in: cytosol
Catalysed by: Migut.H02384.1, inositol-3-phosphate synthase activity (EC 5.5.1.4)
Where:
  Glc6P = D-glucopyranose 6-phosphate
  I3P = 1D-myo-inositol 3-phosphate
Leads on, in another pathway, to: Conversion of Inositol-3P into InsP2 (in Phytic acid biosynthesis (lipid-independent))

Genes (1): Migut.H02384.1